# Glycerolipid metabolism - Emydura macquarii macquarii (eastern short-necked turtle)
KEGG pathway emq00561
Organism: Emydura macquarii macquarii (eastern short-necked turtle) (Eukaryotes > Animals > Reptiles > Testudines)
The steps and any description are KEGG's general ones. This genome's genes are matched to them by orthology.
Only part of this genome's gene assignments is listed here.
Class: Metabolism > Lipid metabolism

## Acylglycerol degradation (module M00098, complete in this genome)
1) Triacylglycerol => 1,2-Diacyl-sn-glycerol. Triacylglycerol + H2O <=> 1,2-Diacyl-sn-glycerol + Fatty acid (R02250, EC 3.1.1.3). Catalysed by bile salt-stimulated lipase: CEL (137148826); patatin-like phospholipase domain-containing protein 2: PNPLA2 (137148061), 137160648; endothelial lipase: LIPG (137151150).
2) 1,2-Diacyl-sn-glycerol => 1-Acylglycerol. 1,2-Diacyl-sn-glycerol + H2O <=> 1-Acylglycerol + Fatty acid (R02687, EC 3.1.1.3). Catalysed by bile salt-stimulated lipase: CEL; patatin-like phospholipase domain-containing protein 2: PNPLA2, 137160648; endothelial lipase: LIPG.
3) 1-Acylglycerol => Glycerol. 1-Acylglycerol + H2O <=> Glycerol + Fatty acid (R01351, EC 3.1.1.23). Catalysed by abhydrolase domain-containing protein 16A: ABHD16A (137154953).

## Triacylglycerol biosynthesis (module M00089, partly present)
1) sn-Glycerol 3-phosphate => 1-Acyl-sn-glycerol 3-phosphate. Reaction R00851.
2) 1-Acyl-sn-glycerol 3-phosphate => Phosphatidate. Phosphatidate + CoA <=> 1-Acyl-sn-glycerol 3-phosphate + Acyl-CoA (R02241, EC 2.3.1.51). Catalysed by lysocardiolipin and lysophospholipid acyltransferase: LCLAT1 (137164179); lysophosphatidic acid acyltransferase / lysophosphatidylinositol acyltransferase: AGPAT3 (137151008), AGPAT4 (137161507); lysophosphatidiate acyltransferase: AGPAT5 (137142635).
3) Phosphatidate => 1,2-Diacyl-sn-glycerol. Phosphatidate + H2O <=> 1,2-Diacyl-sn-glycerol + Orthophosphate (R02239, EC 3.1.3.4). Catalysed by phospholipid phosphatase: PLPP3 (137144948), PLPP2 (137160271), 137161292, PLPP1 (137166726); phosphatidate phosphatase LPIN: LPIN1 (137150749), LPIN2 (137152533), LPIN3 (137157158); diacylglycerol diphosphate phosphatase / phosphatidate phosphatase: PLPP5 (137150868), PLPP4 (137161804).
4) 1,2-Diacyl-sn-glycerol => Triacylglycerol. Triacylglycerol + CoA <=> 1,2-Diacyl-sn-glycerol + Acyl-CoA (R02251, EC 2.3.1.20). Catalysed by diacylglycerol O-acyltransferase 2: DGAT2 (137143453), 137153209; 2-acylglycerol O-acyltransferase 3: MOGAT3 (137158689).

## Further reactions
- Glycerol => sn-Glycerol 3-phosphate. ATP + Glycerol <=> ADP + sn-Glycerol 3-phosphate (R00847, EC 2.7.1.30). Catalysed by glycerol kinase: GK (137150966).
- 1-Acylglycerol => 1,2-Diacyl-sn-glycerol. Acyl-CoA + 1-Acylglycerol <=> CoA + 1,2-Diacyl-sn-glycerol (R03755, EC 2.3.1.22). Catalysed by 2-acylglycerol O-acyltransferase 3: MOGAT3; 2-acylglycerol O-acyltransferase 2: MOGAT2 (137143442), 137158681; 2-acylglycerol O-acyltransferase 1: MOGAT1 (137147004).
- 1,2-Diacyl-sn-glycerol => Phosphatidate. ATP + 1,2-Diacyl-sn-glycerol <=> ADP + Phosphatidate (R02240, EC 2.7.1.107). Catalysed by diacylglycerol kinase (ATP): DGKA (137141048), DGKI (137145500), DGKG (137146972), DGKD (137147086), DGKE (137152852), DGKK (137153329), DGKQ (137156496), DGKZ (137159404), DGKB (137162369), DGKH (137163093).
- Digalactosyl-diacylglycerol => 1,2-Diacyl-3-beta-D-galactosyl-sn-glycerol. Digalactosyl-diacylglycerol + H2O <=> 1,2-Diacyl-3-beta-D-galactosyl-sn-glycerol + D-Galactose (R04470, EC 3.2.1.22). Catalysed by alpha-galactosidase: GLA (137153273).
- 1-Acylglycerol => 1,2-Diacyl-sn-glycerol. 2,3-Dehydroacyl-CoA + 1-Acylglycerol <=> CoA + 1,2-Diacyl-sn-glycerol (R03756, EC 2.3.1.22). Catalysed by 2-acylglycerol O-acyltransferase 3: MOGAT3; 2-acylglycerol O-acyltransferase 2: MOGAT2, 137158681; 2-acylglycerol O-acyltransferase 1: MOGAT1.
- Glycerone => Glycerone phosphate. ATP + Glycerone <=> ADP + Glycerone phosphate (R01011, EC 2.7.1.29). Catalysed by triose/dihydroxyacetone kinase / FAD-AMP lyase (cyclizing): TKFC (137148613).
- D-Glyceraldehyde <=> D-Glycerate. D-Glyceraldehyde + NAD+ + H2O <=> D-Glycerate + NADH + H+ (R01752, EC 1.2.1.3). Catalysed by aldehyde dehydrogenase family 9 member A1: ALDH9A1 (137142991).
- D-Glycerate => 2-Phospho-D-glycerate. D-Glycerate + ATP <=> 2-Phospho-D-glycerate + ADP (R08572, EC 2.7.1.165). Catalysed by glycerate 2-kinase: GLYCTK (137161745).
- Glycerol <=> D-Glyceraldehyde. Glycerol + NADP+ <=> D-Glyceraldehyde + NADPH + H+ (R01041, EC 1.1.1.2). Catalysed by alcohol dehydrogenase (NADP+): AKR1A1 (137166155).

## Modules complete in this genome
- Acylglycerol degradation (M00098)
